MapMan bin: Protein homeostasis > protein quality control > cytosolic  Hsp70 chaperone system > chaperone (Hsp70)
Species: Durio zibethinus
Database: MapMan bin assignment (PLAZA 5.0)
Identifier: 19.1.5.1
Parent bin: Protein homeostasis > protein quality control > cytosolic  Hsp70 chaperone system

Genes assigned to this bin (13):
Duzib160G0555, Duzib114G0010, Duzib128G1989, Duzib150G0549, Duzib212G0736, Duzib128G0907, Duzib170G0115, Duzib168G1741, Duzib114G0263, Duzib106G0800, Duzib235G0179, Duzib106G2063, Duzib168G1127
